A KEGG organism pathway
Organism: Candidatus Enterovibrio altilux (Prokaryotes > Bacteria > other Gammaproteobacteria > Enterovibrio)
Derived from the reference map by orthology, which does not show that the pathway is active here.

Genes
- BTN50_1589: 16S ribosomal RNA [K01977]
- BTN50_1588: 23S ribosomal RNA [K01980]
- BTN50_1583: 5S ribosomal RNA [K01985]
- BTN50_1585: 5S ribosomal RNA [K01985]
- BTN50_1934: SSU ribosomal protein S1p [K02945]
- BTN50_1514: SSU ribosomal protein S2p (SAe) [K02967]
- BTN50_1358: SSU ribosomal protein S3p (S3e) [K02982]
- BTN50_1376: SSU ribosomal protein S4p (S9e) [K02986]
- BTN50_1369: SSU ribosomal protein S5p (S2e) [K02988]
- BTN50_1195: SSU ribosomal protein S6p [K02990]
- BTN50_1347: SSU ribosomal protein S7p (S5e) [K02992]
- BTN50_1366: SSU ribosomal protein S8p (S15Ae) [K02994]
- BTN50_1423: SSU ribosomal protein S9p (S16e) [K02996]
- BTN50_1351: SSU ribosomal protein S10p (S20e) [K02946]
- BTN50_1375: SSU ribosomal protein S11p (S14e) [K02948]
- BTN50_1346: SSU ribosomal protein S12p (S23e) [K02950]
- BTN50_1374: SSU ribosomal protein S13p (S18e) [K02952]
- BTN50_1365: SSU ribosomal protein S14p (S29e) [K02954]
- BTN50_1873: SSU ribosomal protein S15p (S13e) [K02956]
- BTN50_0744: SSU ribosomal protein S16p [K02959]
- BTN50_1361: SSU ribosomal protein S17p (S11e) [K02961]
- BTN50_1194: SSU ribosomal protein S18p [K02963]
- BTN50_1356: SSU ribosomal protein S19p (S15e) [K02965]
- BTN50_1175: SSU ribosomal protein S21p [K02970]
- BTN50_1139: LSU ribosomal protein L1p (L10Ae) [K02863]
- BTN50_1355: LSU ribosomal protein L2p (L8e) [K02886]
- BTN50_1352: LSU ribosomal protein L3p (L3e) [K02906]
- BTN50_1353: LSU ribosomal protein L4p (L1e) [K02926]
- BTN50_1364: LSU ribosomal protein L5p (L11e) [K02931]
- BTN50_1367: LSU ribosomal protein L6p (L9e) [K02933]
- BTN50_1193: LSU ribosomal protein L9p [K02939]
- BTN50_1140: LSU ribosomal protein L10p (P0) [K02864]
- BTN50_1138: LSU ribosomal protein L11p (L12e) [K02867]
- BTN50_1362: LSU ribosomal protein L14p (L23e) [K02874]
- BTN50_1371: LSU ribosomal protein L15p (L27Ae) [K02876]
- BTN50_1359: LSU ribosomal protein L16p (L10e) [K02878]
- BTN50_1378: LSU ribosomal protein L17p [K02879]
- BTN50_1368: LSU ribosomal protein L18p (L5e) [K02881]
- BTN50_0747: LSU ribosomal protein L19p [K02884]
- BTN50_0699: LSU ribosomal protein L20p [K02887]
- BTN50_1258: LSU ribosomal protein L21p [K02888]
- BTN50_1357: LSU ribosomal protein L22p (L17e) [K02890]
- BTN50_1354: LSU ribosomal protein L23p (L23Ae) [K02892]
- BTN50_1363: LSU ribosomal protein L24p (L26e) [K02895]
- BTN50_1259: LSU ribosomal protein L27p [K02899]
- BTN50_0866: LSU ribosomal protein L28p [K02902]
- BTN50_1360: LSU ribosomal protein L29p (L35e) [K02904]
- BTN50_1370: LSU ribosomal protein L30p (L7e) [K02907]
- BTN50_1046: LSU ribosomal protein L31p [K02909]
- BTN50_2083: LSU ribosomal protein L32p [K02911]
- BTN50_0867: LSU ribosomal protein L33p [K02913]
- BTN50_1036: LSU ribosomal protein L34p [K02914]
- BTN50_0700: LSU ribosomal protein L35p [K02916]
- BTN50_1373: LSU ribosomal protein L36p [K02919]

The pathway described above: Ribosome - Candidatus Enterovibrio altilux
KEGG pathway elux03010
Class: Genetic Information Processing > Translation
